# Glycolysis / Gluconeogenesis - Thermus brockianus
KEGG pathway tbc00010
Organism: Thermus brockianus (Prokaryotes > Bacteria > Deinococcota > Thermus)
Genes are placed on KEGG's reference pathway by orthology. The organism may not use every step.
Class: Metabolism > Carbohydrate metabolism

Glycolysis is the process of converting glucose into pyruvate and generating small amounts of ATP (energy) and NADH (reducing power). It is a central pathway that produces important precursor metabolites: six-carbon compounds of glucose-6P and fructose-6P and three-carbon compounds of glycerone-P, glyceraldehyde-3P, glycerate-3P, phosphoenolpyruvate, and pyruvate. Acetyl-CoA, another important precursor metabolite, is produced by oxidative decarboxylation of pyruvate. When the enzyme genes of this pathway are examined in completely sequenced genomes, the reaction steps of three-carbon compounds from glycerone-P to pyruvate form a conserved core module, which is found in almost all organisms and which sometimes contains operon structures in bacterial genomes. Gluconeogenesis is a synthesis pathway of glucose from noncarbohydrate precursors. It is essentially a reversal of glycolysis with minor variations of alternative paths.

Glycolysis (Embden-Meyerhof pathway), glucose => pyruvate (module M00001, complete in this genome):
1) alpha-D-Glucose => alpha-D-Glucose 6-phosphate. ATP + alpha-D-Glucose <=> ADP + alpha-D-Glucose 6-phosphate (R01786, EC 2.7.1.2). Catalysed by glucokinase: A0O31_00823.
2) alpha-D-Glucose 6-phosphate <=> D-Fructose 6-phosphate (R13199, EC 5.3.1.9). Catalysed by glucose-6-phosphate isomerase: A0O31_01112.
3) D-Fructose 6-phosphate => D-Fructose 1,6-bisphosphate. ATP + D-Fructose 6-phosphate <=> ADP + D-Fructose 1,6-bisphosphate (R00756, EC 2.7.1.11). Catalysed by 6-phosphofructokinase 1: pfkA (A0O31_01157).
4) D-Fructose 1,6-bisphosphate <=> Glycerone phosphate + D-Glyceraldehyde 3-phosphate (R01068, EC 4.1.2.13). Catalysed by fructose 1,6-bisphosphate aldolase/phosphatase: A0O31_00042; fructose-bisphosphate aldolase, class II: A0O31_01319.
5) Glycerone phosphate <=> D-Glyceraldehyde 3-phosphate. D-Glyceraldehyde 3-phosphate <=> Glycerone phosphate (R01015, EC 5.3.1.1). Catalysed by triosephosphate isomerase (TIM): tpiA (A0O31_02204).
6) D-Glyceraldehyde 3-phosphate <=> 3-Phospho-D-glyceroyl phosphate. D-Glyceraldehyde 3-phosphate + Orthophosphate + NAD+ <=> 3-Phospho-D-glyceroyl phosphate + NADH + H+ (R01061, EC 1.2.1.12). Catalysed by glyceraldehyde 3-phosphate dehydrogenase (phosphorylating): A0O31_02202.
7) 3-Phospho-D-glyceroyl phosphate <=> 3-Phospho-D-glycerate. ATP + 3-Phospho-D-glycerate <=> ADP + 3-Phospho-D-glyceroyl phosphate (R01512, EC 2.7.2.3). Catalysed by phosphoglycerate kinase: pgk (A0O31_02203).
8) 3-Phospho-D-glycerate <=> 2-Phospho-D-glycerate. 2-Phospho-D-glycerate <=> 3-Phospho-D-glycerate (R01518, EC 5.4.2.11, 5.4.2.12). Catalysed by 2,3-bisphosphoglycerate-dependent phosphoglycerate mutase: A0O31_00728, A0O31_02569; 2,3-bisphosphoglycerate-independent phosphoglycerate mutase: A0O31_00525.
9) 2-Phospho-D-glycerate <=> Phosphoenolpyruvate. 2-Phospho-D-glycerate <=> Phosphoenolpyruvate + H2O (R00658, EC 4.2.1.11). Catalysed by enolase 1/2/3: eno (A0O31_01143).
10) Phosphoenolpyruvate => Pyruvate. ATP + Pyruvate <=> ADP + Phosphoenolpyruvate (R00200, EC 2.7.1.40). Catalysed by pyruvate kinase: A0O31_01142.

Pyruvate oxidation, pyruvate => acetyl-CoA (module M00307, complete in this genome):
1) Pyruvate + Thiamin diphosphate => 2-(alpha-Hydroxyethyl)thiamine diphosphate. Pyruvate + Thiamin diphosphate <=> 2-(alpha-Hydroxyethyl)thiamine diphosphate + CO2 (R00014, EC 1.2.4.1). Catalysed by pyruvate dehydrogenase E1 component: aceE (A0O31_01195).
2) 2-(alpha-Hydroxyethyl)thiamine diphosphate + Enzyme N6-(lipoyl)lysine <=> [Dihydrolipoyllysine-residue acetyltransferase] S-acetyldihydrolipoyllysine + Thiamin diphosphate (R03270, EC 1.2.4.1). Catalysed by pyruvate dehydrogenase E1 component: aceE.
3) [Dihydrolipoyllysine-residue acetyltransferase] S-acetyldihydrolipoyllysine <=> Acetyl-CoA + Enzyme N6-(dihydrolipoyl)lysine. Acetyl-CoA + Enzyme N6-(dihydrolipoyl)lysine <=> CoA + [Dihydrolipoyllysine-residue acetyltransferase] S-acetyldihydrolipoyllysine (R02569, EC 2.3.1.12). Catalysed by pyruvate dehydrogenase E2 component (dihydrolipoyllysine-residue acetyltransferase): A0O31_01196.
  Alternative to steps 1-3: Pyruvate => Acetyl-CoA. Pyruvate + CoA + NAD+ <=> Acetyl-CoA + CO2 + NADH + H+ (R00209, EC 1.2.1.104). Catalysed by pyruvate dehydrogenase E1 component: aceE; dihydrolipoyl dehydrogenase: A0O31_00922, A0O31_01300; pyruvate dehydrogenase E2 component (dihydrolipoyllysine-residue acetyltransferase): A0O31_01196. Alternatively: 2 Reduced ferredoxin + Acetyl-CoA + CO2 + 2 H+ <=> 2 Oxidized ferredoxin + Pyruvate + CoA (R01196, EC 1.2.7.1, 1.2.7.11). Catalysed by 2-oxoglutarate/2-oxoacid ferredoxin oxidoreductase subunit alpha: A0O31_00999; 2-oxoglutarate/2-oxoacid ferredoxin oxidoreductase subunit beta: A0O31_01000; pyruvate-ferredoxin/flavodoxin oxidoreductase: nifJ (A0O31_00008). Alternatively: Pyruvate + CoA + Oxidized flavodoxin <=> Acetyl-CoA + CO2 + Reduced flavodoxin (R10866, EC 1.2.8.1). Catalysed by pyruvate-ferredoxin/flavodoxin oxidoreductase: nifJ.
4) Enzyme N6-(dihydrolipoyl)lysine <=> Enzyme N6-(lipoyl)lysine. Enzyme N6-(dihydrolipoyl)lysine + NAD+ <=> Enzyme N6-(lipoyl)lysine + NADH + H+ (R07618, EC 1.8.1.4). Catalysed by dihydrolipoyl dehydrogenase: A0O31_00922, A0O31_01300.

Further reactions:
  D-Fructose 1,6-bisphosphate => D-Fructose 6-phosphate. D-Fructose 1,6-bisphosphate + H2O <=> D-Fructose 6-phosphate + Orthophosphate (R00762, EC 3.1.3.11). Catalysed by fructose 1,6-bisphosphate aldolase/phosphatase: A0O31_00042; fructose-1,6-bisphosphatase II: glpX (A0O31_00522).
  beta-D-Glucose => beta-D-Glucose 6-phosphate. ATP + beta-D-Glucose <=> ADP + beta-D-Glucose 6-phosphate (R01600, EC 2.7.1.2). Catalysed by glucokinase: A0O31_00823.
  alpha-D-Glucose 6-phosphate <=> beta-D-Glucose 6-phosphate (R02739, EC 5.3.1.9). Catalysed by glucose-6-phosphate isomerase: A0O31_01112.
  alpha-D-Glucose 6-phosphate <=> beta-D-Fructose 6-phosphate (R02740, EC 5.3.1.9). Catalysed by glucose-6-phosphate isomerase: A0O31_01112.
  Pyruvate <=> Phosphoenolpyruvate. ATP + Pyruvate + H2O <=> AMP + Phosphoenolpyruvate + Orthophosphate (R00199, EC 2.7.9.2). Catalysed by pyruvate, water dikinase: A0O31_00782.
  Pyruvate <=> Phosphoenolpyruvate. ATP + Pyruvate + Orthophosphate <=> AMP + Phosphoenolpyruvate + Diphosphate (R00206, EC 2.7.9.1). Catalysed by pyruvate, orthophosphate dikinase: A0O31_00106.
  Acetate => Acetyl-CoA. ATP + Acetate + CoA <=> AMP + Diphosphate + Acetyl-CoA (R00235, EC 6.2.1.1). Catalysed by acetyl-CoA synthetase: A0O31_01743, A0O31_00325.
  Acetaldehyde <=> Acetate. Acetaldehyde + NAD+ + H2O <=> Acetate + NADH + H+ (R00710, EC 1.2.1.3). Catalysed by aldehyde dehydrogenase (NAD+): A0O31_02243.

Modules complete in this genome:
  Glycolysis, core module involving three-carbon compounds (M00002)
  Glycolysis (Embden-Meyerhof pathway), glucose => pyruvate (M00001)
  Pyruvate oxidation, pyruvate => acetyl-CoA (M00307)
